A KEGG organism pathway
Organism: Acetobacter sp. JWB (Prokaryotes > Bacteria > Alphaproteobacteria > Acetobacter)
Projected from a reference pathway through KEGG orthologs, so not all of it need apply to this organism.

[Reaction sequence 1]
1) GTP => Formamidopyrimidine nucleoside triphosphate. GTP + H2O <=> Formamidopyrimidine nucleoside triphosphate (R00428, EC 3.5.4.16). Catalysed by GTP cyclohydrolase IA: folE (DS739_07415), folE (DS739_09185).
2) Formamidopyrimidine nucleoside triphosphate => 2,5-Diaminopyrimidine nucleoside triphosphate. Formamidopyrimidine nucleoside triphosphate + H2O <=> 2,5-Diaminopyrimidine nucleoside triphosphate + Formate (R05046, EC 3.5.4.16). Catalysed by GTP cyclohydrolase IA: folE.
3) 2,5-Diaminopyrimidine nucleoside triphosphate <=> 2,5-Diamino-6-(5'-triphosphoryl-3',4'-trihydroxy-2'-oxopentyl)-amino-4-oxopyrimidine (R05048, EC 3.5.4.16). Catalysed by GTP cyclohydrolase IA: folE.
4) 2,5-Diamino-6-(5'-triphosphoryl-3',4'-trihydroxy-2'-oxopentyl)-amino-4-oxopyrimidine => 7,8-Dihydroneopterin 3'-triphosphate. 7,8-Dihydroneopterin 3'-triphosphate + H2O <=> 2,5-Diamino-6-(5'-triphosphoryl-3',4'-trihydroxy-2'-oxopentyl)-amino-4-oxopyrimidine (R04639, EC 3.5.4.16). Catalysed by GTP cyclohydrolase IA: folE.
5) 7,8-Dihydroneopterin 3'-triphosphate => 6-Carboxy-5,6,7,8-tetrahydropterin. 7,8-Dihydroneopterin 3'-triphosphate + H2O <=> 6-Carboxy-5,6,7,8-tetrahydropterin + Acetaldehyde + Triphosphate (R09959, EC 4.1.2.50). Catalysed by 6-pyruvoyltetrahydropterin/6-carboxytetrahydropterin synthase: DS739_06025.
6) 6-Carboxy-5,6,7,8-tetrahydropterin => 7-Carboxy-7-carbaguanine. 6-Carboxy-5,6,7,8-tetrahydropterin <=> 7-Carboxy-7-carbaguanine + Ammonia (R10002, EC 4.3.99.3). Catalysed by 7-carboxy-7-deazaguanine synthase: queE (DS739_06035).
7) 7-Carboxy-7-carbaguanine => 7-Cyano-7-carbaguanine. 2 ATP + Ammonia + 7-Carboxy-7-carbaguanine <=> 2 AMP + 2 Diphosphate + 7-Cyano-7-carbaguanine (R09978, EC 6.3.4.20). Catalysed by 7-cyano-7-deazaguanine synthase: queC (DS739_06030).
8) 7-Cyano-7-carbaguanine => 7-Aminomethyl-7-carbaguanine. 7-Aminomethyl-7-carbaguanine + 2 NADP+ <=> 7-Cyano-7-carbaguanine + 2 NADPH + 2 H+ (R07605, EC 1.7.1.13). Catalysed by 7-cyano-7-deazaguanine reductase: DS739_00700.

[Reaction sequence 2]
1) GTP => (8S)-3',8-Cyclo-7,8-dihydroguanosine 5'-triphosphate. GTP + S-Adenosyl-L-methionine + Reduced acceptor <=> (8S)-3',8-Cyclo-7,8-dihydroguanosine 5'-triphosphate + 5'-Deoxyadenosine + L-Methionine + Acceptor (R09394, EC 4.1.99.22). Catalysed by GTP 3',8-cyclase: moaA (DS739_05835).
2) (8S)-3',8-Cyclo-7,8-dihydroguanosine 5'-triphosphate => Precursor Z. (8S)-3',8-Cyclo-7,8-dihydroguanosine 5'-triphosphate + H2O <=> Precursor Z + Diphosphate (R11372, EC 4.6.1.17). Catalysed by cyclic pyranopterin monophosphate synthase: moaC (DS739_06330).
3) Precursor Z => Molybdopterin. Precursor Z + 2 Thiocarboxy-[sulfur-carrier protein] <=> Molybdopterin + 2 Sulfur-carrier protein (R09395, EC 2.8.1.12). Catalysed by molybdopterin synthase catalytic subunit: DS739_05685.
4) Molybdopterin => Adenylated molybdopterin. ATP + Molybdopterin <=> Diphosphate + Adenylated molybdopterin (R09726, EC 2.7.7.75). Catalysed by molybdopterin adenylyltransferase: moaB (DS739_09195).
5) Adenylated molybdopterin => Molybdoenzyme molybdenum cofactor. Adenylated molybdopterin + Molybdate <=> Molybdoenzyme molybdenum cofactor + AMP + H2O (R09735, EC 2.10.1.1). Catalysed by molybdopterin molybdotransferase: DS739_05715, DS739_07675.

[Reaction sequence 3 (genes listed for only part of it)]
1) GTP => Formamidopyrimidine nucleoside triphosphate. Reaction R00428 (folE), as in step 1 of reaction sequence 1.
2) Formamidopyrimidine nucleoside triphosphate => 2,5-Diaminopyrimidine nucleoside triphosphate. Reaction R05046 (folE), as in step 2 of reaction sequence 1.
3) 2,5-Diaminopyrimidine nucleoside triphosphate => 2,5-Diamino-6-(5'-triphosphoryl-3',4'-trihydroxy-2'-oxopentyl)-amino-4-oxopyrimidine. Reaction R05048 (folE), as in step 3 of reaction sequence 1.
4) 2,5-Diamino-6-(5'-triphosphoryl-3',4'-trihydroxy-2'-oxopentyl)-amino-4-oxopyrimidine => 7,8-Dihydroneopterin 3'-triphosphate. Reaction R04639 (folE), as in step 4 of reaction sequence 1.
5) 7,8-Dihydroneopterin 3'-triphosphate => Dihydroneopterin phosphate. Reaction R04638. No gene is listed for this step.
6) Dihydroneopterin phosphate => 7,8-Dihydroneopterin. Reaction R04621. No gene is listed for this step.
7) 7,8-Dihydroneopterin => 6-(Hydroxymethyl)-7,8-dihydropterin. 7,8-Dihydroneopterin <=> Glycolaldehyde + 6-(Hydroxymethyl)-7,8-dihydropterin (R03504, EC 4.1.2.25). Catalysed by 7,8-dihydroneopterin aldolase/epimerase/oxygenase: folB (DS739_00360).
8) 6-(Hydroxymethyl)-7,8-dihydropterin => 6-Hydroxymethyl-7,8-dihydropterin diphosphate. ATP + 6-(Hydroxymethyl)-7,8-dihydropterin <=> AMP + 6-Hydroxymethyl-7,8-dihydropterin diphosphate (R03503, EC 2.7.6.3). Catalysed by 2-amino-4-hydroxy-6-hydroxymethyldihydropteridine diphosphokinase: folK (DS739_03430).
9) From the product of step 7: 6-(Hydroxymethyl)-7,8-dihydropterin => Dihydropteroate. 6-(Hydroxymethyl)-7,8-dihydropterin + 4-Aminobenzoate <=> Dihydropteroate + H2O (R03066, EC 2.5.1.15). Catalysed by dihydropteroate synthase: folP (DS739_12690).
10) From the product of step 8: 6-Hydroxymethyl-7,8-dihydropterin diphosphate => Dihydropteroate. 6-Hydroxymethyl-7,8-dihydropterin diphosphate + 4-Aminobenzoate <=> Diphosphate + Dihydropteroate (R03067, EC 2.5.1.15). Catalysed by dihydropteroate synthase: folP.
11) Dihydropteroate => Dihydrofolate. ATP + Dihydropteroate + L-Glutamate <=> ADP + Orthophosphate + Dihydrofolate (R02237, EC 6.3.2.12, 6.3.2.17). Catalysed by dihydrofolate synthase / folylpolyglutamate synthase: DS739_12650.
12) Dihydrofolate <=> Tetrahydrofolate. Reaction R00936 or R00939. No gene is listed for this step.

[Further reactions]
GTP => 2,5-Diamino-6-(5-phospho-D-ribosylamino)pyrimidin-4(3H)-one. GTP + 4 H2O <=> Formate + 2,5-Diamino-6-(5-phospho-D-ribosylamino)pyrimidin-4(3H)-one + 2 Orthophosphate (R00425, EC 3.5.4.25). Catalysed by 3,4-dihydroxy 2-butanone 4-phosphate synthase / GTP cyclohydrolase II: DS739_09260.
7,8-Dihydroneopterin 3'-triphosphate => 6-Pyruvoyltetrahydropterin. 7,8-Dihydroneopterin 3'-triphosphate <=> 6-Pyruvoyltetrahydropterin + Triphosphate (R04286, EC 4.2.3.12). Catalysed by 6-pyruvoyltetrahydropterin/6-carboxytetrahydropterin synthase: DS739_06025.
7,8-Dihydroneopterin => 7,8-Dihydroxanthopterin. 7,8-Dihydroneopterin + Oxygen <=> 7,8-Dihydroxanthopterin + Formate + Glycolaldehyde (R11037, EC 1.13.11.81). Catalysed by 7,8-dihydroneopterin aldolase/epimerase/oxygenase: folB.
7,8-Dihydroneopterin <=> 7,8-Dihydromonapterin (R11073, EC 5.1.99.8). Catalysed by 7,8-dihydroneopterin aldolase/epimerase/oxygenase: folB.
Tetrahydrofolate <=> THF-L-glutamate. ATP + Tetrahydrofolate + L-Glutamate <=> ADP + Orthophosphate + THF-L-glutamate (R00942, EC 6.3.2.17). Catalysed by dihydrofolate synthase / folylpolyglutamate synthase: DS739_12650.
Molybdoenzyme molybdenum cofactor => Guanylyl molybdenum cofactor. Molybdoenzyme molybdenum cofactor + GTP <=> Guanylyl molybdenum cofactor + Diphosphate (R11581, EC 2.7.7.77). Catalysed by molybdenum cofactor guanylyltransferase: DS739_07665.
Molybdoenzyme molybdenum cofactor => Cytidylyl molybdenum cofactor. Molybdoenzyme molybdenum cofactor + CTP <=> Cytidylyl molybdenum cofactor + Diphosphate (R11582, EC 2.7.7.76). Catalysed by molybdenum cofactor cytidylyltransferase: DS739_11765.
Chorismate => 4-Amino-4-deoxychorismate. Chorismate + L-Glutamine <=> 4-Amino-4-deoxychorismate + L-Glutamate (R01716, EC 2.6.1.85). Catalysed by para-aminobenzoate synthetase component I: pabB (DS739_09910).
THF-polyglutamate <=> THF-polyglutamate. ATP + THF-polyglutamate(n) + L-Glutamate <=> ADP + Orthophosphate + THF-polyglutamate(n+1) (R04241, EC 6.3.2.17). Catalysed by dihydrofolate synthase / folylpolyglutamate synthase: DS739_12650.

[Compounds on the reference map, across all species]
GTP; Tetrahydrofolate; 5-Phospho-alpha-D-ribose 1-diphosphate; 4-Hydroxybenzoate; Chorismate; Glycolaldehyde; Dihydrobiopterin; Tetrahydrobiopterin; Dihydrofolate; Folate; 4-Aminobenzoate; Sepiapterin; Dihydropteroate; 5,6,7,8-Tetrahydromethanopterin; 6-(Hydroxymethyl)-7,8-dihydropterin; 2,5-Diamino-6-(5-phospho-D-ribosylamino)pyrimidin-4(3H)-one; Pyrimidodiazepine; 7,8-Dihydrobiopterin; THF-polyglutamate; 6-Pyruvoyltetrahydropterin; 6-Lactoyl-5,6,7,8-tetrahydropterin; 6-Hydroxymethyl-7,8-dihydropterin diphosphate; 7,8-Dihydroneopterin; 7,8-Dihydroneopterin 3'-triphosphate; Formamidopyrimidine nucleoside triphosphate; 2,5-Diaminopyrimidine nucleoside triphosphate; Molybdopterin; Dihydroneopterin phosphate; Neopterin; 7,8-Dihydromethanopterin; 2,5-Diamino-6-(5'-triphosphoryl-3',4'-trihydroxy-2'-oxopentyl)-amino-4-oxopyrimidine; Biopterin; THF-L-glutamate; 4-Amino-4-deoxychorismate; 4a-Hydroxytetrahydrobiopterin; 7-Cyano-7-carbaguanine; 7-Aminomethyl-7-carbaguanine; Molybdoenzyme molybdenum cofactor; Precursor Z; Tetrahydrosarcinapterin; Adenylated molybdopterin; Guanylyl molybdenum cofactor; 6-Carboxy-5,6,7,8-tetrahydropterin; 7-Carboxy-7-carbaguanine; L-threo-Tetrahydrobiopterin; 4-(beta-D-Ribofuranosyl)aniline 5'-phosphate; N-[(7,8-Dihydropterin-6-yl)methyl]-4-(beta-D-ribofuranosyl)aniline 5'-phosphate; 7,8-Dihydroneopterin 2'-phosphate; 7,8-Dihydroneopterin 2',3'-cyclic phosphate; 5,6,7,8-Tetrahydromonapterin; 7,8-Dihydromonapterin; 7,8-Dihydroxanthopterin; 7,8-Dihydromonapterin 3'-triphosphate; 4-(beta-D-Ribofuranosyl)phenol 5'-phosphate; (8S)-3',8-Cyclo-7,8-dihydroguanosine 5'-triphosphate; Cytidylyl molybdenum cofactor; Thio-molybdenum cofactor; 6-(1'-Hydroxy-2'-oxopropyl)-tetrahydropterin

Name of this pathway: Folate biosynthesis - Acetobacter sp. JWB
KEGG pathway acet00790
Class: Metabolism > Metabolism of cofactors and vitamins

[Modules complete in this genome]
Molybdenum cofactor biosynthesis, GTP => molybdenum cofactor (M00880)
PreQ1 biosynthesis, GTP => 7-Aminomethyl-7-deazaguanine (M00988)

[Related pathways]
Purine metabolism; Phenylalanine, tyrosine and tryptophan biosynthesis; One carbon pool by folate; Methane metabolism
